Pathway: Styrene degradation - Gordonia pseudamarae
KEGG pathway gpd00643
Organism: Gordonia pseudamarae (Prokaryotes > Bacteria > Actinomycetota > Gordonia)
The steps and any description are KEGG's general ones. This genome's genes are matched to them by orthology.
Class: Metabolism > Xenobiotics biodegradation and metabolism

Reactions
  Acrylamide => Acrylic acid. Acrylic acid + Ammonia <=> Acrylamide + H2O (R05551, EC 3.5.1.4). Catalysed by amidase: GII33_02035.
  Phenylacetaldehyde => Phenylacetic acid. Phenylacetaldehyde + NAD+ + H2O <=> Phenylacetic acid + NADH + H+ (R02536, EC 1.2.1.39). Catalysed by phenylacetaldehyde dehydrogenase: GII33_04055.
  2-Phenylacetamide => Phenylacetic acid. 2-Phenylacetamide + H2O <=> Phenylacetic acid + Ammonia (R02540, EC 3.5.1.4). Catalysed by amidase: GII33_02035.
